Phosphatidylethanolamine biosynthesis in Pseudomonas nabeulensis

Class: Phospholipid metabolism. Proteins placed by automatic annotation (unreviewed entries).

Sub-pathway: phosphatidylethanolamine from CDP-diacylglycerol
Step 2 of 2: phosphatidylserine decarboxylase (EC 4.1.1.65). Genes: psd (DYL61_09435, A0A4Z0B794)
  a 1,2-diacyl-sn-glycero-3-phospho-L-serine + H(+) = a 1,2-diacyl-sn-glycero-3-phosphoethanolamine + CO2 [RHEA:20828]
